Protein biosynthesis > translation initiation > eIF2A-eIF5B initiator tRNA carrier complex
Citrus clementina, MapMan bin assignment (PLAZA 5.0)

Identifier: 17.4.3
Parent bin: Protein biosynthesis > translation initiation
Child terms with annotated genes: Protein biosynthesis > translation initiation > eIF2A-eIF5B initiator tRNA carrier complex > component eIF2A (1); Protein biosynthesis > translation initiation > eIF2A-eIF5B initiator tRNA carrier complex > Met-tRNA positioning component eIF5B (2)

Protein biosynthesis > translation initiation > eIF2A-eIF5B initiator tRNA carrier complex > component eIF2A (1):
LOC18045845

Protein biosynthesis > translation initiation > eIF2A-eIF5B initiator tRNA carrier complex > Met-tRNA positioning component eIF5B (2):
LOC18041950, LOC18042966
